2-deoxy-D-ribose 1-phosphate degradation in Aeropyrum camini SY1 = JCM 12091

Class: Carbohydrate degradation. Proteins placed by automatic annotation (unreviewed entries).

Sub-pathway: D-glyceraldehyde 3-phosphate and acetaldehyde from 2-deoxy-alpha-D-ribose 1-phosphate
Step 2 of 2: deoxyribose-phosphate aldolase (EC 4.1.2.4). Genes: deoC (ACAM_1529, U3TG73)
  2-deoxy-D-ribose 5-phosphate = D-glyceraldehyde 3-phosphate + acetaldehyde [RHEA:12821]
